Organism: Vitis vinifera
Source: GrapeCyc enzyme list, placed on PMN pathways by enzyme name (computationally predicted pathway/genome database)

Reaction steps:
1. D-ribulose 5-phosphate => aldehydo-D-arabinose 5-phosphate (EC 5.3.1.13)
   enzyme: D-arabinose 5-phosphate isomerase, encoded by Vitvi07g04159, Vitvi00g04747
2. aldehydo-D-arabinose 5-phosphate <=> D-arabinofuranose 5-phosphate (spontaneous)
3. D-arabinofuranose 5-phosphate + H2O + phosphoenolpyruvate => 3-deoxy-D-manno-octulosonate 8-phosphate + phosphate (EC 2.5.1.55)
   enzyme: 3-deoxy-D-manno-octulosonate 8-phosphate synthase, encoded by Vitvi19g01724
4. 3-deoxy-D-manno-octulosonate 8-phosphate + H2O => 3-deoxy-α-D-manno-2-octulosonate + phosphate (EC 3.1.3.45)
   no enzyme is linked to this step in the database
5. 3-deoxy-α-D-manno-2-octulosonate + CTP => CMP-3-deoxy-β-D-manno-octulosonate + diphosphate (EC 2.7.7.38)
   enzyme: 3-deoxy-manno-octulosonate cytidylyltransferase, encoded by Vitvi19g00234, Vitvi10g04315

Genes (5): Vitvi07g04159, Vitvi00g04747, Vitvi19g01724, Vitvi19g00234, Vitvi10g04315

This is the pathway CMP-3-deoxy-D-manno-octulosonate biosynthesis

Identifier: PWY-1269
Synonyms: CMP-Kdo biosynthesis I
Pathway class: CMP-3-deoxy-D-manno-octulosonate Biosynthesis
Linked pathways: CMP-3-deoxy-β-D-manno-octulosonate -> Kdo transfer to lipid IVA I
Evidence in the reference record: experimental

Summary (from the reference record of this pathway):
This pathway is almost identical to CMP-KDO biosynthesis II (from D-arabinose 5-phosphate), were it not for the first step (D-arabinose 5-phosphate ← D-ribulose 5-phosphate) which has not been shown to exist in plants yet. The existence of a potential arabinose 5-phosphate isomerase has however been postulated, and a gene sharing sequence homology with the E. coli gene (kdsD) encoding this enzyme has been brought forward [PMID 15070398].
